# Arginine and proline metabolism - Companilactobacillus alimentarius
KEGG pathway lali00330
Organism: Companilactobacillus alimentarius (Prokaryotes > Bacteria > Bacilli > Companilactobacillus)
Derived from the reference map by orthology, which does not show that the pathway is active here.
Class: Metabolism > Amino acid metabolism

Proline biosynthesis, glutamate => proline (module M00015, complete in this genome)
Step 1: L-Glutamate => L-Glutamyl 5-phosphate. ATP + L-Glutamate <=> ADP + L-Glutamyl 5-phosphate (R00239, EC 2.7.2.11). Catalysed by glutamate 5-kinase: LA20249_09980.
Step 2: L-Glutamyl 5-phosphate => L-Glutamate 5-semialdehyde. L-Glutamate 5-semialdehyde + Orthophosphate + NADP+ <=> L-Glutamyl 5-phosphate + NADPH + H+ (R03313, EC 1.2.1.41). Catalysed by glutamate-5-semialdehyde dehydrogenase: LA20249_09970.
Step 3: L-Glutamate 5-semialdehyde <=> (S)-1-Pyrroline-5-carboxylate. L-Glutamate 5-semialdehyde <=> (S)-1-Pyrroline-5-carboxylate + H2O (R03314). Non-enzymatic.
Step 4: (S)-1-Pyrroline-5-carboxylate <=> L-Proline. L-Proline + NADP+ <=> (S)-1-Pyrroline-5-carboxylate + NADPH + H+ (R01251, EC 1.5.1.2). Catalysed by pyrroline-5-carboxylate reductase: LA20249_08095.

Further reactions
- (S)-1-Pyrroline-5-carboxylate <=> L-Proline. L-Proline + NAD+ <=> (S)-1-Pyrroline-5-carboxylate + NADH + H+ (R01248, EC 1.5.1.2). Catalysed by pyrroline-5-carboxylate reductase: LA20249_08095.
- L-Ornithine => Putrescine. L-Ornithine <=> Putrescine + CO2 (R00670, EC 4.1.1.17). Catalysed by ornithine decarboxylase: LA20249_09955.
- Creatinine => N-Methylhydantoin. Creatinine + H2O <=> N-Methylhydantoin + Ammonia (R02922, EC 3.5.4.21). Catalysed by cytosine/creatinine deaminase: LA20249_06725.
- L-1-Pyrroline-3-hydroxy-5-carboxylate => Hydroxyproline. Hydroxyproline + NAD+ <=> L-1-Pyrroline-3-hydroxy-5-carboxylate + NADH + H+ (R03291, EC 1.5.1.2). Catalysed by pyrroline-5-carboxylate reductase: LA20249_08095.
- L-1-Pyrroline-3-hydroxy-5-carboxylate => Hydroxyproline. Hydroxyproline + NADP+ <=> L-1-Pyrroline-3-hydroxy-5-carboxylate + NADPH + H+ (R03293, EC 1.5.1.2). Catalysed by pyrroline-5-carboxylate reductase: LA20249_08095.
- Peptide => L-Proline. Peptide + H2O <=> L-Proline + Peptide (R00135, EC 3.4.11.5). Catalysed by proline iminopeptidase: LA20249_08735.

Modules complete in this genome
- Proline biosynthesis, glutamate => proline (M00015)
